Organism: Nadsonia fulvescens var. elongata DSM 6958. Proteins placed by automatic annotation (unreviewed entries).

Sub-pathway: L-histidine from 5-phospho-alpha-D-ribose 1-diphosphate
Step 1 of 9: ATP phosphoribosyltransferase (EC 2.4.2.17). Genes: NADFUDRAFT_84551 (A0A1E3PCP4)
  1-(5-phospho-beta-D-ribosyl)-ATP + diphosphate = 5-phospho-alpha-D-ribose 1-diphosphate + ATP [RHEA:18473]
Step 3 of 9: phosphoribosyl-AMP cyclohydrolase (EC 3.5.4.19); phosphoribosyl-ATP diphosphatase (EC 3.6.1.31); histidinol dehydrogenase (EC 1.1.1.23). Genes: NADFUDRAFT_22321 (A0A1E3PN90)
  1-(5-phospho-beta-D-ribosyl)-5'-AMP + H2O = 1-(5-phospho-beta-D-ribosyl)-5-[(5-phospho-beta-D-ribosylamino)methylideneamino]imidazole-4-carboxamide [RHEA:20049]
  1-(5-phospho-beta-D-ribosyl)-ATP + H2O = 1-(5-phospho-beta-D-ribosyl)-5'-AMP + diphosphate + H(+) [RHEA:22828]
  L-histidinol + 2 NAD(+) + H2O = L-histidine + 2 NADH + 3 H(+) [RHEA:20641]
Step 4 of 9: 1-(5-phosphoribosyl)-5-[(5-phosphoribosylamino)methylideneamino]imidazole-4-carboxamide isomerase (EC 5.3.1.16). Genes: NADFUDRAFT_82565 (A0A1E3PJB1)
  1-(5-phospho-beta-D-ribosyl)-5-[(5-phospho-beta-D-ribosylamino)methylideneamino]imidazole-4-carboxamide = 5-[(5-phospho-1-deoxy-D-ribulos-1-ylimino)methylamino]-1-(5-phospho-beta-D-ribosyl)imidazole-4-carboxamide [RHEA:15469]
Step 5 of 9: imidazole glycerol-phosphate synthase (EC 4.3.2.10); glutaminase (EC 3.5.1.2). Genes: NADFUDRAFT_83597 (A0A1E3PH19)
  5-[(5-phospho-1-deoxy-D-ribulos-1-ylimino)methylamino]-1-(5-phospho-beta-D-ribosyl)imidazole-4-carboxamide + L-glutamine = D-erythro-1-(imidazol-4-yl)glycerol 3-phosphate + 5-amino-1-(5-phospho-beta-D-ribosyl)imidazole-4-carboxamide + L-glutamate + H(+) [RHEA:24793]
  L-glutamine + H2O = L-glutamate + NH4(+) [RHEA:15889]
Step 6 of 9: imidazoleglycerol-phosphate dehydratase (EC 4.2.1.19). Genes: NADFUDRAFT_52895 (A0A1E3PGA9)
  D-erythro-1-(imidazol-4-yl)glycerol 3-phosphate = 3-(imidazol-4-yl)-2-oxopropyl phosphate + H2O [RHEA:11040]
Step 8 of 9: histidinol-phosphatase (EC 3.1.3.15). Genes: NADFUDRAFT_47632 (A0A1E3PEJ9)
  L-histidinol phosphate + H2O = L-histidinol + phosphate [RHEA:14465]

Pathway: L-histidine biosynthesis (amino-acid biosynthesis) in Nadsonia fulvescens var. elongata DSM 6958.
